Pathway: Phospholipase D signaling pathway - Monodelphis domestica (gray short-tailed opossum)
KEGG pathway mdo04072
Organism: Monodelphis domestica (gray short-tailed opossum) (Eukaryotes > Animals > Mammals > Didelphimorphia)
Genes are placed on KEGG's reference pathway by orthology. The organism may not use every step.
Class: Environmental Information Processing > Signal transduction

[Interactions and regulation (reference wiring, genes placed by orthology)]
- EGF activates EGFR group (EGFR, PDGFRA, PDGFRB, KIT, INSR).
- EGFR group activates GRB2, SHC1/SHC3/SHC4, GAB1/GAB2, PTPN11/100023824 [PTPN11] and PIK3CA group (PIK3CA, PIK3CB, PIK3CD, PIK3R5, PIK3R1, PIK3R2, PIK3R3).
- SHC1/SHC3/SHC4 activates SOS2/SOS1.
- SOS2/SOS1 activates HRAS group (HRAS, KRAS, NRAS, MRAS, RRAS, RRAS2, 100022523 [NRAS]).
- HRAS group activates RALGDS.
- RALGDS activates RALA/RALB.
- RALA/RALB activates PLD1/PLD2.
- PLD1/PLD2 activates Phosphatidate.
- Phosphatidate activates MTOR, SPHK1, RAF1 and PIP5K1C/PIP5K1A/PIP5K1B.
- RAF1 activates MAP2K1/MAP2K2 by phosphorylation.
- MAP2K1/MAP2K2 activates MAPK3/MAPK1 by phosphorylation.
- SPHK1 activates Sphingosine 1-phosphate.
- PIP5K1C/PIP5K1A/PIP5K1B activates 1-Phosphatidyl-D-myo-inositol 4,5-bisphosphate.
- 1-Phosphatidyl-D-myo-inositol 4,5-bisphosphate activates PLD1/PLD2.
- GRB2 activates SOS2/SOS1.
- PTPN11/100023824 [PTPN11] activates SOS2/SOS1.
- GAB1/GAB2 activates SOS2/SOS1.
- PIK3CA group activates Phosphatidylinositol-3,4,5-trisphosphate.
- Phosphatidylinositol-3,4,5-trisphosphate activates AKT2/AKT1/AKT3, ARF1/ARF6 and RHOA.
- AKT2/AKT1/AKT3 inhibits TSC1/TSC2 by phosphorylation.
- TSC1/TSC2 inhibits RHEB.
- RHEB activates MTOR.
- RHOA activates PLD1/PLD2.
- ARF1/ARF6 activates PLD1/PLD2.
- PDGFA group (PDGFA, PDGFB, PDGFD, PDGFC) activates EGFR group.
- KITLG activates EGFR group.
- PLCG1/PLCG2 activates D-myo-Inositol 1,4,5-trisphosphate and Diacylglycerol.
- Diacylglycerol activates PRKCA.
- PRKCA activates PLD1/PLD2.
- F2 activates AGTR1 group (AGTR1, F2R, GRM1, GRM3, GRM4, GRM5, GRM7, GRM8, GRM6, AVPR1A, AVPR1B, LPAR1, LPAR2, LPAR3, LPAR4, LPAR5, LPAR6, CXCR1, CXCR2, 103103209 [LPAR1]).
- AGTR1 group indirectly activates PLCB3 group (PLCB3, PLCB1, PLCB2, PLCB4).
- AGTR1 group activates GNA12, GNA13 and GNAS/100029582 [GNAS].
- GNA12 activates PTK2B.
- PTK2B activates RHOA.
- PLCB3 group activates Diacylglycerol.
- GNAS/100029582 [GNAS] activates ADCY1 group (ADCY1, ADCY2, ADCY3, ADCY4, ADCY5, ADCY7, ADCY8, ADCY9).
- ADCY1 group activates 3',5'-Cyclic AMP.
- 3',5'-Cyclic AMP activates RAPGEF4.
- RAPGEF4 activates RRAS/RRAS2.
- RRAS/RRAS2 activates PLD1/PLD2.
- GNA13 activates PIK3CG/PIK3R5.
- PIK3CG/PIK3R5 activates Phosphatidylinositol-3,4,5-trisphosphate.
- Phosphatidylinositol-3,4,5-trisphosphate activates CYTH4/CYTH3/CYTH1.
- CYTH4/CYTH3/CYTH1 activates ARF1.
- ARF1 activates PLD1/PLD2.
- AGT activates AGTR1 group.
- 100015122 [IGH] group (100015122 [IGH], 100015252 [IGH], 100015424 [IGH], 100015499 [IGH], 100015641 [IGH], 103098203 [IGH]) activates FCER1A group (FCER1A, FCER1G, 103096027 [MS4A2], 103096457 [MS4A2]).
- FCER1A group activates FYN and SYK.
- FYN activates GAB2 by phosphorylation.
- GAB2 activates PIK3CA group.
- SYK activates GAB2 by phosphorylation.
- AVP/100026693 [AVP] activates AGTR1 group.
- Prostaglandin F2alpha activates AGTR1 group.
- 1-Acyl-sn-glycerol 3-phosphate activates AGTR1 group.
- L-Glutamate activates AGTR1 group.
- IL8 activates AGTR1 group.

[Genes]
- PIP5K1C (100010549): phosphatidylinositol-4-phosphate 5-kinase type 1 gamma [K00889; EC 2.7.1.68]
- PIP5K1A (100017950): phosphatidylinositol-4-phosphate 5-kinase type 1 alpha [K00889; EC 2.7.1.68]
- PIP5K1B (100021835): phosphatidylinositol-4-phosphate 5-kinase type 1 beta [K00889; EC 2.7.1.68]
- DGKH (100011486): diacylglycerol kinase eta [K00901; EC 2.7.1.107]
- DGKE (100013929): diacylglycerol kinase epsilon [K00901; EC 2.7.1.107]
- DGKI (100017165): diacylglycerol kinase iota [K00901; EC 2.7.1.107]
- DGKZ (100020273): diacylglycerol kinase zeta-like [K00901; EC 2.7.1.107]
- DGKK (100020664): diacylglycerol kinase kappa [K00901; EC 2.7.1.107]
- DGKD (100025101): diacylglycerol kinase delta [K00901; EC 2.7.1.107]
- DGKQ (100025650): diacylglycerol kinase theta [K00901; EC 2.7.1.107]
- DGKB (100031430): diacylglycerol kinase beta [K00901; EC 2.7.1.107]
- 103093354: diacylglycerol kinase beta-like [K00901; EC 2.7.1.107]
- DGKG (107651048): diacylglycerol kinase beta-like [K00901; EC 2.7.1.107]
- PIK3CA (100010412): phosphatidylinositol-4,5-bisphosphate 3-kinase catalytic subunit alpha [K00922; EC 2.7.1.153]
- PIK3CB (100017332): phosphatidylinositol-4,5-bisphosphate 3-kinase catalytic subunit beta [K00922; EC 2.7.1.153]
- PIK3CD (100024769): phosphatidylinositol-4,5-bisphosphate 3-kinase catalytic subunit delta [K00922; EC 2.7.1.153]
- PLPP2 (100025143): phospholipid phosphatase 2 [K01080; EC 3.1.3.4, 3.1.3.113, 3.1.3.114, 3.1.3.115]
- PLPP1 (100031858): phospholipid phosphatase 1 [K01080; EC 3.1.3.4, 3.1.3.113, 3.1.3.114, 3.1.3.115]
- PLPP3 (100032239): phospholipid phosphatase 3 [K01080; EC 3.1.3.4, 3.1.3.113, 3.1.3.114, 3.1.3.115]
- 103102185: phospholipid phosphatase 3-like [K01080; EC 3.1.3.4, 3.1.3.113, 3.1.3.114, 3.1.3.115]
- PLD1 (100009769): phospholipase D1 [K01115; EC 3.1.4.4]
- PLD2 (100618309): phospholipase D2 [K01115; EC 3.1.4.4]
- PLCG1 (100032696): phospholipase [K01116; EC 3.1.4.11]
- F2 (100015821): coagulation factor II, thrombin [K01313; EC 3.4.21.5]
- DNM2 (100011387): dynamin 2 [K01528, K23484; EC 3.6.5.5, 3.6.5.5]
- DNM1 (100012623): dynamin 1 [K01528; EC 3.6.5.5]
- DNM1L (100012742): dynamin 1 like [K01528; EC 3.6.5.5]
- DNM3 (100015400): dynamin 3 [K01528; EC 3.6.5.5]
- PIK3R5 (100012464): phosphoinositide-3-kinase regulatory subunit 5 [K02649, K21290]
- PIK3R1 (100019317): phosphoinositide-3-kinase regulatory subunit 1 [K02649]
- PIK3R2 (100032726): phosphoinositide-3-kinase regulatory subunit 2 [K02649]
- PIK3R3 (100616957): phosphoinositide-3-kinase regulatory subunit 3 [K02649]
- PRKCA (100024674): protein kinase [K02677; EC 2.7.11.13]
- HRAS (100032921): HRas proto-oncogene, GTPase [K02833]
- SOS2 (100029256): SOS Ras/Rho guanine nucleotide exchange factor 2 [K03099]
- SOS1 (100618058): SOS Ras/Rac guanine nucleotide exchange factor 1 [K03099]
- F2R (100010071): coagulation factor II thrombin receptor [K03914]
- AGTR1 (100017858): angiotensin II receptor type 1 [K04166]
- CXCR1 (100012266): C-X-C chemokine receptor type 1 [K04175]
- AVPR1A (100020079): arginine vasopressin receptor 1A [K04226]
- AVPR1B (100019397): arginine vasopressin receptor 1B [K04227]
- LPAR6 (103102093): lysophosphatidic acid receptor 6 [K04273]
- LPAR4 (100020275): lysophosphatidic acid receptor 4 [K04275]
- LPAR1 (100016607): lysophosphatidic acid receptor 1 [K04289]
- 103103209: lysophosphatidic acid receptor 1-A-like [K04289]
- LPAR2 (100014105): lysophosphatidic acid receptor 2 [K04291]
- LPAR3 (100012415): lysophosphatidic acid receptor 3 [K04294]
- GNA12 (100010453): G protein subunit alpha 12 [K04346]
- RAPGEF4 (100025283): Rap guanine nucleotide exchange factor 4 [K04351]
- EGF (100619143): epidermal growth factor [K04357]
- PDGFA (100020951): platelet derived growth factor subunit [K04359]
- EGFR (100029625): epidermal growth factor receptor [K04361; EC 2.7.10.1]
- PDGFRA (100013088): platelet derived growth factor receptor alpha [K04363; EC 2.7.10.1]
- GRB2 (100022894): growth factor receptor bound protein 2 [K04364]
- RAF1 (100015410): Raf-1 proto-oncogene, serine/threonine kinase [K04366; EC 2.7.11.1]
- MAP2K1 (100018410): mitogen-activated protein kinase kinase 1 [K04368; EC 2.7.12.2]
- MAP2K2 (100018044): mitogen-activated protein kinase kinase 2 [K04369; EC 2.7.12.2]
- MAPK3 (100012916): mitogen-activated protein kinase 3 [K04371; EC 2.7.11.24]
- MAPK1 (100028096): mitogen-activated protein kinase 1 [K04371; EC 2.7.11.24]
- AKT2 (100014564): AKT serine/threonine kinase 2 [K04456; EC 2.7.11.1]
- AKT1 (100019947): AKT serine/threonine kinase 1 [K04456; EC 2.7.11.1]
- AKT3 (100027373): AKT serine/threonine kinase 3 [K04456; EC 2.7.11.1]
- RHOA (100021110): ras homolog family member [K04513]
- INSR (100027215): insulin receptor [K04527; EC 2.7.10.1]
- GRM1 (100026724): glutamate metabotropic receptor 1 [K04603]
- GRM5 (100009917): glutamate metabotropic receptor 5 [K04604]
- GRM3 (100012410): glutamate metabotropic receptor 3 [K04605, K04606]
- GRM4 (100027811): glutamate metabotropic receptor 4 [K04607]
- GRM7 (100013595): glutamate metabotropic receptor 7 [K04608, K04609]
- GRM8 (100014205): glutamate metabotropic receptor 8 [K04608, K04610]
- GRM6 (100018484): glutamate metabotropic receptor 6 [K04608]
- GNAS (100021523): GNAS complex locus [K04632]
- 100029582: guanine nucleotide-binding protein G(s) subunit alpha [K04632]
- GNA13 (100024566): G protein subunit alpha 13 [K04639]
- SPHK1 (100026664): sphingosine kinase 1 [K04718; EC 2.7.1.91]
- CXCR2 (100012302): C-X-C chemokine receptor type 2 [K05050]
- PDGFRB (100028943): platelet derived growth factor receptor beta [K05089; EC 2.7.10.1]
- KIT (100017501): KIT proto-oncogene receptor tyrosine kinase [K05091; EC 2.7.10.1]
- AVP (100026623): arginine vasopressin [K05242]
- 100026693: vasopressin-neurophysin 2-like [K05242]
- PDGFD (100011261): platelet derived growth factor [K05450]
- PDGFC (100023701): platelet derived growth factor [K05450]
- KITLG (100021399): KIT ligand [K05461]
- FYN (100022459): FYN proto-oncogene, Src family tyrosine kinase [K05703; EC 2.7.10.2]
- SYK (100028356): tyrosine-protein kinase SYK [K05855; EC 2.7.10.2]
- PLCB3 (100031263): phospholipase [K05858; EC 3.1.4.11]
- PLCB1 (100031660): phospholipase [K05858; EC 3.1.4.11]
- PLCB2 (100031869): phospholipase [K05858; EC 3.1.4.11]
- PLCB4 (100033281): phospholipase [K05858; EC 3.1.4.11]
- PLCG2 (100027579): phospholipase [K05859; EC 3.1.4.11]
- PTK2B (100025175): protein tyrosine kinase 2 beta [K05871; EC 2.7.10.2]
- SHC1 (100016090): SHC adaptor protein 1 [K06279]
- SHC3 (100024603): SHC adaptor protein 3 [K06279, K17448]
- SHC4 (100031128): SHC adaptor protein 4 [K06279, K17449]
- 100015122: uncharacterized LOC100015122 [K06856]
- 100015252: tyrosine-protein phosphatase non-receptor type substrate 1 [K06856]
- 100015424: uncharacterized LOC100015424 [K06856]
- 100015499: uncharacterized LOC100015499 [K06856]
- 100015641: Ig heavy chain Mem5-like [K06856]
- 103098203: uncharacterized LOC103098203 [K06856]
- MTOR (100619675): mechanistic target of rapamycin [K07203; EC 2.7.11.1]
- TSC1 (100017591): tuberous sclerosis 1 [K07206]
- TSC2 (100011431): tuberous sclerosis 2 [K07207]
- RHEB (100018870): Ras homolog enriched in brain [K07208]
- 100023824: tyrosine-protein phosphatase non-receptor type 11-like [K07293; EC 3.1.3.48]
- PTPN11 (100028991): protein tyrosine phosphatase, non-receptor type 11 [K07293; EC 3.1.3.48]
- KRAS (554186): KRAS proto-oncogene, GTPase [K07827]
- 100022523: GTPase NRas-like [K07828]
- NRAS (554197): neuroblastoma RAS viral oncogene homolog [K07828]
- RRAS (100030293): related RAS viral (r-ras) oncogene homolog [K07829]
- RRAS2 (100020614): related RAS viral (r-ras) oncogene homolog 2 [K07830]
- MRAS (100017121): muscle RAS oncogene homolog [K07831]
- RALA (100011023): RAS like proto-oncogene [K07834]
- RALB (100010449): RAS like proto-oncogene [K07835]
- ARF1 (100019391): ADP ribosylation factor 1 [K07937]
- ARF6 (100024405): ADP ribosylation factor 6 [K07941]
- FCER1G (100032759): Fc fragment of IgE receptor Ig [K07983]
- ADCY1 (100030463): adenylate cyclase 1 [K08041; EC 4.6.1.1]
- ADCY2 (100013164): adenylate cyclase 2 [K08042; EC 4.6.1.1]
- ADCY3 (100025332): adenylate cyclase 3 [K08043; EC 4.6.1.1]
- ADCY4 (100030872): adenylate cyclase 4 [K08044; EC 4.6.1.1]
- ADCY5 (100019274): adenylate cyclase 5 [K08045; EC 4.6.1.1]
- ADCY7 (100013823): adenylate cyclase 7 [K08047; EC 4.6.1.1]
- ADCY8 (100026554): adenylate cyclase 8 [K08048; EC 4.6.1.1]
- ADCY9 (100013831): adenylate cyclase 9 [K08049; EC 4.6.1.1]
- FCER1A (103095080): Fc fragment of IgE receptor Ia [K08089]
- 103096027: high affinity immunoglobulin epsilon receptor subunit beta-like [K08090]
- 103096457: membrane-spanning 4-domains subfamily [K08090]
- GAB2 (100017910): GRB2 associated binding protein 2 [K08091]
- LPAR5 (100015472): lysophosphatidic acid receptor 5 [K08390]
- RALGDS (100017777): ral guanine nucleotide dissociation stimulator [K08732]
- GAB1 (100019200): GRB2 associated binding protein 1 [K09593]
- AGT (100029465): angiotensinogen [K09821]
- IL8 (100023722): interleukin-8 [K10030]
- AGPAT2 (100019982): 1-acylglycerol-3-phosphate O-acyltransferase 2 [K13509; EC 2.3.1.51]
- AGPAT1 (100025689): 1-acylglycerol-3-phosphate O-acyltransferase 1 [K13509; EC 2.3.1.51]
- AGPAT3 (100014849): 1-acylglycerol-3-phosphate O-acyltransferase 3 [K13523; EC 2.3.1.51, 2.3.1.-]
- AGPAT4 (100028056): 1-acylglycerol-3-phosphate O-acyltransferase 4 [K13523; EC 2.3.1.51, 2.3.1.-]
- PLA2G4E (100009808): phospholipase A2 group IVE [K16342; EC 3.1.1.4]
- PLA2G4A (100024859): phospholipase A2 group IVA [K16342; EC 3.1.1.4]
- PLA2G4C (100029983): phospholipase A2 group IVC [K16342; EC 3.1.1.4]
- 100029998: cytosolic phospholipase A2 gamma-like [K16342; EC 3.1.1.4]
- 100030037: cytosolic phospholipase A2 gamma-like [K16342; EC 3.1.1.4]
- PLA2G4D (100620032): phospholipase A2 group IVD [K16342; EC 3.1.1.4]
- PDGFB (100012899): platelet derived growth factor subunit [K17386]
- CYTH4 (100017558): cytohesin 4 [K18441]
- CYTH3 (100027123): cytohesin 3 [K18441]
- CYTH1 (100618239): cytohesin 1 [K18441]
- AGPAT5 (100032605): 1-acylglycerol-3-phosphate O-acyltransferase 5 [K19007; EC 2.3.1.51]
- PIK3CG (100009879): phosphatidylinositol-4,5-bisphosphate 3-kinase catalytic subunit gamma [K21289; EC 2.7.1.153]
